CTP biosynthesis via de novo pathway in Rozella allomycis CSF55

Class: Pyrimidine metabolism. Proteins placed by automatic annotation (unreviewed entries).

Sub-pathway: CTP from UDP
Step 2 of 2: CTP synthase (glutamine hydrolyzing) (EC 6.3.4.2). Genes: O9G_000377 (A0A075AY42)
  UTP + L-glutamine + ATP + H2O = CTP + L-glutamate + ADP + phosphate + 2 H(+) [RHEA:26426]
